RNA biosynthesis > RNA polymerase II-dependent transcription > transcription initiation > TFIIe basal transcription factor heterodimer > subunit beta
Lolium perenne, MapMan bin assignment (PLAZA 5.0)

Identifier: 15.3.3.3.2
Parent bin: RNA biosynthesis > RNA polymerase II-dependent transcription > transcription initiation > TFIIe basal transcription factor heterodimer

Genes assigned to this bin (2):
- V3.Lp_chr3_0G15348
- V3.Lp_chr3_0G5614
